Staphylococcus lugdunensis VISLISI_33

Carbohydrate-active enzymes of this genome, by CAZy family (locus or protein name [GenBank protein]).
Taxonomy ID: 28035
Lineage: cellular organisms; Bacteria; Bacillati; Bacillota; Bacilli; Caryophanales; Staphylococcaceae; Staphylococcus
Glycoside Hydrolases (GH) in 17 proteins; GlycosylTransferases (GT) in 23 proteins; Carbohydrate Esterases (CE) in 2 proteins; Carbohydrate-Binding Modules (CBM) in 5 proteins

GH1
  B6N84_03920 [ARJ29180.1]
  B6N84_01685 [ARJ28746.1]
GH13
  B6N84_12020 [ARJ30689.1]
  B6N84_06775 [ARJ29695.1]
GH20
  B6N84_12685 [ARJ30815.1]
GH25
  B6N84_12305 [ARJ30743.1]
GH32
  B6N84_04630 [ARJ29308.1]
  B6N84_12425 [ARJ30765.1]
GH73
  B6N84_01300 [ARJ28674.1]
  B6N84_08960 [ARJ30115.1]
  B6N84_03405 [ARJ29080.1]
  B6N84_08850 [ARJ30094.1]
  B6N84_00320 [ARJ28484.1]
  B6N84_05550 [ARJ29459.1]
GH170
  B6N84_03370 [ARJ29073.1]
GHnc
  B6N84_04380 [ARJ29261.1]
  B6N84_01890 [ARJ28786.1]
GT2
  B6N84_01735 [ARJ28756.1]
  B6N84_11455 [ARJ30595.1]
  B6N84_00725 [ARJ28564.1]
  B6N84_10520 [ARJ30416.1]
  B6N84_12680 [ARJ30814.1]
  B6N84_10820 [ARJ30475.1]
  B6N84_01740 [ARJ28757.1]
  B6N84_10795 [ARJ30470.1]
GT4
  B6N84_01930 [ARJ28794.1]
  B6N84_03145 [ARJ29028.1]
  B6N84_06980 [ARJ29736.1]
  B6N84_02335 [ARJ28872.1]
  B6N84_10800 [ARJ30471.1]
  B6N84_01455 [ARJ28703.1]
  B6N84_01440 [ARJ28700.1]
GT26
  B6N84_10850 [ARJ30480.1]
GT28
  B6N84_09250 [ARJ30168.1]
  B6N84_07300 [ARJ29797.1]
GT51
  B6N84_05095 [ARJ29397.1]
  B6N84_05760 [ARJ29497.1]
  B6N84_07020 [ARJ29744.1]
GT119
  B6N84_08545 [ARJ30035.1]
  B6N84_04430 [ARJ29271.1]
CE4
  B6N84_12670 [ARJ30812.1]
CE9
  B6N84_01105 [ARJ28635.1]
CBM50
  B6N84_10250 [ARJ30364.1]
  B6N84_08005 [ARJ29931.1]
  B6N84_06875 [ARJ29715.1]
CBM50+CBM50
  B6N84_10695 [ARJ30450.1]
CBM50+CBM50+CBM50
  B6N84_12070 [ARJ30698.1]